Ribosome - Micromonospora tulbaghiae
KEGG pathway mtua03010
Organism: Micromonospora tulbaghiae (Prokaryotes > Bacteria > Actinomycetota > Micromonospora)
The steps and any description are KEGG's general ones. This genome's genes are matched to them by orthology.
Class: Genetic Information Processing > Translation

Genes:
  CSH63_12750: 16S ribosomal RNA [K01977]
  CSH63_27070: 16S ribosomal RNA [K01977]
  CSH63_33645: 16S ribosomal RNA [K01977]
  CSH63_12745: 23S ribosomal RNA [K01980]
  CSH63_27075: 23S ribosomal RNA [K01980]
  CSH63_33650: 23S ribosomal RNA [K01980]
  rrf (CSH63_12740): 5S ribosomal RNA [K01985]
  rrf (CSH63_27080): 5S ribosomal RNA [K01985]
  rrf (CSH63_33655): 5S ribosomal RNA [K01985]
  CSH63_02785: 30S ribosomal protein S1 [K02945]
  rpsB (CSH63_17190): 30S ribosomal protein S2 [K02967]
  CSH63_29875: 30S ribosomal protein S3 [K02982]
  CSH63_02505: 30S ribosomal protein S4 [K02986]
  CSH63_29985: 30S ribosomal protein S4 [K02986]
  CSH63_29930: 30S ribosomal protein S5 [K02988]
  CSH63_26295: 30S ribosomal protein S6 [K02990]
  CSH63_29825: 30S ribosomal protein S7 [K02992]
  CSH63_29915: 30S ribosomal protein S8 [K02994]
  CSH63_30180: 30S ribosomal protein S9 [K02996]
  CSH63_29840: 30S ribosomal protein S10 [K02946]
  CSH63_29980: 30S ribosomal protein S11 [K02948]
  CSH63_29820: 30S ribosomal protein S12 [K02950]
  CSH63_29975: 30S ribosomal protein S13 [K02952]
  CSH63_29910: 30S ribosomal protein S14 type Z [K02954]
  CSH63_16840: 30S ribosomal protein S15 [K02956]
  CSH63_17290: 30S ribosomal protein S16 [K02959]
  CSH63_29890: 30S ribosomal protein S17 [K02961]
  rpsR (CSH63_26305): 30S ribosomal protein S18 [K02963]
  CSH63_29865: 30S ribosomal protein S19 [K02965]
  CSH63_00175: 30S ribosomal protein S20 [K02968]
  CSH63_29775: 50S ribosomal protein L1 [K02863]
  CSH63_29860: 50S ribosomal protein L2 [K02886]
  CSH63_29845: 50S ribosomal protein L3 [K02906]
  CSH63_29850: 50S ribosomal protein L4 [K02926]
  CSH63_29905: 50S ribosomal protein L5 [K02931]
  CSH63_29920: 50S ribosomal protein L6 [K02933]
  CSH63_26310: 50S ribosomal protein L9 [K02939]
  CSH63_29790: 50S ribosomal protein L10 [K02864]
  rplK (CSH63_29770): 50S ribosomal protein L11 [K02867]
  CSH63_17135: 50S ribosomal protein L7/L12 [K02935]
  CSH63_29795: 50S ribosomal protein L7/L12 [K02935]
  CSH63_30175: 50S ribosomal protein L13 [K02871]
  CSH63_29895: 50S ribosomal protein L14 [K02874]
  CSH63_29940: 50S ribosomal protein L15 [K02876]
  CSH63_29880: 50S ribosomal protein L16 [K02878]
  CSH63_29995: 50S ribosomal protein L17 [K02879]
  CSH63_29925: 50S ribosomal protein L18 [K02881]
  CSH63_17270: 50S ribosomal protein L19 [K02884]
  CSH63_12920: 50S ribosomal protein L20 [K02887]
  CSH63_25860: 50S ribosomal protein L20 [K02887]
  rplU (CSH63_00040): 50S ribosomal protein L21 [K02888]
  CSH63_29870: 50S ribosomal protein L22 [K02890]
  CSH63_29855: 50S ribosomal protein L23 [K02892]
  CSH63_29900: 50S ribosomal protein L24 [K02895]
  CSH63_20730: 50S ribosomal protein L25/general stress protein Ctc [K02897]
  CSH63_00045: 50S ribosomal protein L27 [K02899]
  rpmB (CSH63_17470): 50S ribosomal protein L28 [K02902]
  CSH63_29885: 50S ribosomal protein L29 [K02904]
  CSH63_29935: 50S ribosomal protein L30 [K02907]
  CSH63_31650: 50S ribosomal protein L31 [K02909]
  CSH63_17425: 50S ribosomal protein L32 [K02911]
  rpmG (CSH63_29740): 50S ribosomal protein L33 [K02913]
  CSH63_26140: 50S ribosomal protein L34 [K02914]
  CSH63_12925: 50S ribosomal protein L35 [K02916]
  CSH63_25855: 50S ribosomal protein L35 [K02916]
  CSH63_10225: 50S ribosomal protein L36 [K02919]
  CSH63_29970: 50S ribosomal protein L36 [K02919]
